# Phenylalanine, tyrosine and tryptophan biosynthesis - Blautia hydrogenotrophica
KEGG pathway bhv00400
Organism: Blautia hydrogenotrophica (Prokaryotes > Bacteria > Clostridia > Blautia)
Derived from the reference map by orthology, which does not show that the pathway is active here.
Class: Metabolism > Amino acid metabolism

## Phenylalanine biosynthesis, chorismate => phenylpyruvate => phenylalanine (module M00024, complete in this genome)
Step 1: Chorismate <=> Prephenate (R01715, EC 5.4.99.5). Catalysed by chorismate mutase: BLHYD_03500; chorismate mutase / prephenate dehydratase: pheA (BLHYD_08630).
Step 2: Prephenate => Phenylpyruvate. Prephenate <=> Phenylpyruvate + H2O + CO2 (R01373, EC 4.2.1.51). Catalysed by chorismate mutase / prephenate dehydratase: pheA.
Step 3: Phenylpyruvate <=> L-Phenylalanine. L-Phenylalanine + 2-Oxoglutarate <=> Phenylpyruvate + L-Glutamate (R00694, EC 2.6.1.1, 2.6.1.57, 2.6.1.9). Catalysed by aspartate aminotransferase: dapX (BLHYD_02000), BLHYD_10140, BLHYD_26900; histidinol-phosphate aminotransferase: hisC_1 (BLHYD_03970), hisC_3 (BLHYD_30640); aromatic-amino-acid transaminase: hisC_2 (BLHYD_07490); aspartate aminotransferase: aspC_1 (BLHYD_03340).

## Tyrosine biosynthesis, chorismate => HPP => tyrosine (module M00025, complete in this genome)
Step 1: Chorismate <=> Prephenate. Reaction R01715 (BLHYD_03500, pheA), as in step 1 of module M00024.
Step 2: Prephenate <=> 3-(4-Hydroxyphenyl)pyruvate. Prephenate + NAD+ <=> 3-(4-Hydroxyphenyl)pyruvate + CO2 + NADH + H+ (R01728, EC 1.3.1.12). Catalysed by prephenate dehydrogenase: tyrC_1 (BLHYD_08590), tyrC_2 (BLHYD_21310).
Step 3: 3-(4-Hydroxyphenyl)pyruvate <=> L-Tyrosine. L-Tyrosine + 2-Oxoglutarate <=> 3-(4-Hydroxyphenyl)pyruvate + L-Glutamate (R00734, EC 2.6.1.1, 2.6.1.57, 2.6.1.9). Catalysed by aspartate aminotransferase: dapX, BLHYD_10140, BLHYD_26900; histidinol-phosphate aminotransferase: hisC_1, hisC_3; aromatic-amino-acid transaminase: hisC_2; aspartate aminotransferase: aspC_1.

## Shikimate pathway, phosphoenolpyruvate + erythrose-4P => chorismate (module M00022, partly present)
Step 1: Phosphoenolpyruvate + D-Erythrose 4-phosphate => 2-Dehydro-3-deoxy-D-arabino-heptonate 7-phosphate. Phosphoenolpyruvate + D-Erythrose 4-phosphate + H2O <=> 2-Dehydro-3-deoxy-D-arabino-heptonate 7-phosphate + Orthophosphate (R01826, EC 2.5.1.54). Catalysed by 3-deoxy-7-phosphoheptulonate synthase: aroG (BLHYD_08490); 3-deoxy-7-phosphoheptulonate synthase: aroF (BLHYD_08580).
Step 2: 2-Dehydro-3-deoxy-D-arabino-heptonate 7-phosphate => 3-Dehydroquinate. 2-Dehydro-3-deoxy-D-arabino-heptonate 7-phosphate <=> 3-Dehydroquinate + Orthophosphate (R03083, EC 4.2.3.4). Catalysed by 3-dehydroquinate synthase: aroB (BLHYD_08600).
Step 3: 3-Dehydroquinate <=> 3-Dehydroshikimate. 3-Dehydroquinate <=> 3-Dehydroshikimate + H2O (R03084, EC 4.2.1.10). Catalysed by 3-dehydroquinate dehydratase I: aroD (BLHYD_24120).
Step 4: 3-Dehydroshikimate <=> Shikimate. Reaction R02413. No gene is listed for this step.
Step 5: Shikimate => Shikimate 3-phosphate. ATP + Shikimate <=> ADP + Shikimate 3-phosphate (R02412, EC 2.7.1.71). Catalysed by shikimate kinase: aroK (BLHYD_00110), aroL (BLHYD_12990).
Step 6: Shikimate 3-phosphate <=> 5-O-(1-Carboxyvinyl)-3-phosphoshikimate. Phosphoenolpyruvate + Shikimate 3-phosphate <=> Orthophosphate + 5-O-(1-Carboxyvinyl)-3-phosphoshikimate (R03460, EC 2.5.1.19). Catalysed by 3-phosphoshikimate 1-carboxyvinyltransferase: aroA (BLHYD_08610).
Step 7: 5-O-(1-Carboxyvinyl)-3-phosphoshikimate => Chorismate. 5-O-(1-Carboxyvinyl)-3-phosphoshikimate <=> Chorismate + Orthophosphate (R01714, EC 4.2.3.5). Catalysed by chorismate synthase: aroC (BLHYD_08620).

## Tryptophan biosynthesis, chorismate => tryptophan (module M00023, partly present)
Step 1: Chorismate => Anthranilate. Chorismate + Ammonia <=> Anthranilate + Pyruvate + H2O (R00985, EC 4.1.3.27). Catalysed by anthranilate synthase component I: trpE (BLHYD_29160). Alternatively: Chorismate + L-Glutamine <=> Anthranilate + Pyruvate + L-Glutamate (R00986, EC 4.1.3.27). Catalysed by anthranilate synthase component I: trpE.
Step 2: Anthranilate <=> N-(5-Phospho-D-ribosyl)anthranilate. N-(5-Phospho-D-ribosyl)anthranilate + Diphosphate <=> Anthranilate + 5-Phospho-alpha-D-ribose 1-diphosphate (R01073, EC 2.4.2.18). Catalysed by anthranilate phosphoribosyltransferase: trpD (BLHYD_29140).
Step 3: N-(5-Phospho-D-ribosyl)anthranilate <=> 1-(2-Carboxyphenylamino)-1-deoxy-D-ribulose 5-phosphate (R03509, EC 5.3.1.24). Catalysed by phosphoribosylanthranilate isomerase: trpF (BLHYD_29120).
Step 4: 1-(2-Carboxyphenylamino)-1-deoxy-D-ribulose 5-phosphate <=> Indoleglycerol phosphate. 1-(2-Carboxyphenylamino)-1-deoxy-D-ribulose 5-phosphate <=> Indoleglycerol phosphate + CO2 + H2O (R03508, EC 4.1.1.48). Catalysed by indole-3-glycerol phosphate synthase: trpC (BLHYD_29130).
Step 5: Indoleglycerol phosphate <=> L-Tryptophan. L-Serine + Indoleglycerol phosphate <=> L-Tryptophan + D-Glyceraldehyde 3-phosphate + H2O (R02722, EC 4.2.1.20). Catalysed by tryptophan synthase alpha chain: trpA (BLHYD_29100); tryptophan synthase beta chain: trpB (BLHYD_29110).

## Further reactions
  Prephenate => L-Arogenate. Oxaloacetate + L-Arogenate <=> L-Aspartate + Prephenate (R01731, EC 2.6.1.57). Catalysed by aromatic-amino-acid transaminase: hisC_2.
  L-Arogenate => L-Phenylalanine. L-Arogenate <=> L-Phenylalanine + H2O + CO2 (R00691, EC 4.2.1.51). Catalysed by chorismate mutase / prephenate dehydratase: pheA.
  Indoleglycerol phosphate <=> Indole. Indoleglycerol phosphate <=> Indole + D-Glyceraldehyde 3-phosphate (R02340, EC 4.2.1.20). Catalysed by tryptophan synthase alpha chain: trpA; tryptophan synthase beta chain: trpB.
  Indole => L-Tryptophan. L-Serine + Indole <=> L-Tryptophan + H2O (R00674, EC 4.2.1.20). Catalysed by tryptophan synthase alpha chain: trpA; tryptophan synthase beta chain: trpB.

## Modules complete in this genome
  Phenylalanine biosynthesis, chorismate => phenylpyruvate => phenylalanine (M00024)
  Tyrosine biosynthesis, chorismate => HPP => tyrosine (M00025)
